Organism: Rattus norvegicus (translated from human by orthology)

Regulation collected from pathway and interaction resources:
1. E2f4 induces transcription of [this gene product] [DoRothEA-A, HTRIdb, PAZAR, RegNetwork, TRED, DoRothEA confidence A; PMID 17531812]

Target: Slc25a14
Identifier: A0A8I6A296